Pathway: Glycerolipid metabolism - Coprococcus eutactus
KEGG pathway cev00561
Organism: Coprococcus eutactus (Prokaryotes > Bacteria > Clostridia > Coprococcus)
The steps and any description are KEGG's general ones. This genome's genes are matched to them by orthology.
Class: Metabolism > Lipid metabolism

[Acylglycerol degradation (module M00098, partly present)]
1. Triacylglycerol => 1,2-Diacyl-sn-glycerol. Triacylglycerol + H2O <=> 1,2-Diacyl-sn-glycerol + Fatty acid (R02250, EC 3.1.1.3). Catalysed by triacylglycerol lipase: LK421_05705.
2. 1,2-Diacyl-sn-glycerol => 1-Acylglycerol. 1,2-Diacyl-sn-glycerol + H2O <=> 1-Acylglycerol + Fatty acid (R02687, EC 3.1.1.3). Catalysed by triacylglycerol lipase: LK421_05705.
3. 1-Acylglycerol => Glycerol. Reaction R01351. No gene is listed for this step.

[Further reactions]
* 1-Acyl-sn-glycerol 3-phosphate => Phosphatidate. Phosphatidate + CoA <=> 1-Acyl-sn-glycerol 3-phosphate + Acyl-CoA (R02241, EC 2.3.1.51). Catalysed by 1-acyl-sn-glycerol-3-phosphate acyltransferase: LK421_05555, LK421_06415.
* Glycerol => sn-Glycerol 3-phosphate. ATP + Glycerol <=> ADP + sn-Glycerol 3-phosphate (R00847, EC 2.7.1.30). Catalysed by glycerol kinase: glpK (LK421_04050).
* Acyl phosphate + sn-Glycerol 3-phosphate => 1-Acyl-sn-glycerol 3-phosphate. Acyl phosphate + sn-Glycerol 3-phosphate <=> 1-Acyl-sn-glycerol 3-phosphate + Orthophosphate (R12241, EC 2.3.1.275). Catalysed by acyl phosphate:glycerol-3-phosphate acyltransferase: plsY (LK421_13665).
* 1,2-Diacyl-sn-glycerol => Phosphatidate. ATP + 1,2-Diacyl-sn-glycerol <=> ADP + Phosphatidate (R02240, EC 2.7.1.107). Catalysed by diacylglycerol kinase (ATP): LK421_03130.
* Diglucosyldiacylglycerol => Glycerophosphoglycoglycerolipid. Phosphatidylglycerol + Diglucosyldiacylglycerol <=> 1,2-Diacyl-sn-glycerol + Glycerophosphoglycoglycerolipid (R05081, EC 2.7.8.20). Catalysed by lipoteichoic acid synthase: LK421_05525, LK421_12590.
* Digalactosyl-diacylglycerol => 1,2-Diacyl-3-beta-D-galactosyl-sn-glycerol. Digalactosyl-diacylglycerol + H2O <=> 1,2-Diacyl-3-beta-D-galactosyl-sn-glycerol + D-Galactose (R04470, EC 3.2.1.22). Catalysed by alpha-galactosidase: LK421_03035, LK421_04805, LK421_05105, LK421_06615, LK421_09020.
* 1,2-Diacyl-sn-glycerol => 1,2-Diacyl-3-alpha-D-glucosyl-sn-glycerol. UDP-glucose + 1,2-Diacyl-sn-glycerol <=> UDP + 1,2-Diacyl-3-alpha-D-glucosyl-sn-glycerol (R10850, EC 2.4.1.337). Catalysed by 1,2-diacylglycerol 3-alpha-glucosyltransferase: LK421_09665.
* alpha-Kojibiosyldiacylglycerol => Glycerophosphoglycoglycerolipid. Phosphatidylglycerol + alpha-Kojibiosyldiacylglycerol <=> 1,2-Diacyl-sn-glycerol + Glycerophosphoglycoglycerolipid (R10849, EC 2.7.8.20). Catalysed by lipoteichoic acid synthase: LK421_05525, LK421_12590.
* D-Glycerate => 2-Phospho-D-glycerate. D-Glycerate + ATP <=> 2-Phospho-D-glycerate + ADP (R08572, EC 2.7.1.165). Catalysed by glycerate 2-kinase: LK421_03695.
* Acyl-[acyl-carrier protein] => Acyl phosphate. Acyl-[acyl-carrier protein] + Orthophosphate <=> Acyl phosphate + Acyl-carrier protein (R12240, EC 2.3.1.274). Catalysed by phosphate acyltransferase: plsX (LK421_00205).
